EMBL GEMs Chitinibacter tainanensis DSM 15459: Oxidative Phosphorylation
Organism: Chitinibacter tainanensis DSM 15459
14 reactions and 15 genes.
The model file names no subsystems; reactions are grouped by the subsystem or pathway that their identifiers have in BiGG, VMH, KEGG or MetaCyc, so a group may be only a fragment of its pathway.

1. Cytochrome oxidase bd (ubiquinol-8: 2 protons) (periplasm) (CYTBDpp)
   2 H+ [cytosol] + 0.5 O2 [cytosol] + Ubiquinol-8 [cytosol] → H2O [cytosol] + Ubiquinone-8 [cytosol] + 2 H+ [periplasm]
   Genes: WP_028450694.1 and WP_051259084.1

2. Glucose dehydrogenase (ubiquinone-8 as acceptor) (periplasm) (GLCDpp)
   Ubiquinone-8 [cytosol] + D-Glucose [periplasm] + H2O [periplasm] → Ubiquinol-8 [cytosol] + D-Gluconate [periplasm] + H+ [periplasm]
   Genes: WP_028450159.1

3. NADH dehydrogenase (menaquinone-8 & 0 protons) (NADH10)
   H+ + Menaquinone 8 + NADH → Menaquinol 8 + NAD+  (cytosol)
   Genes: WP_028449669.1 or WP_028450309.1

4. NADH dehydrogenase (ubiquinone-8 ) (NADH5)
   H+ + NADH + Ubiquinone-8 → NAD+ + Ubiquinol-8  (cytosol)
   Genes: WP_028450309.1

5. NADPH Quinone Reductase (Ubiquinone-8) (NADPHQR2)
   H+ + NADPH + Ubiquinone-8 → NADP+ + Ubiquinol-8  (cytosol)
   Genes: WP_028450536.1 or WP_034619754.1

6. NADPH Quinone Reductase (Menaquinone-8) (NADPHQR3)
   H+ + Menaquinone 8 + NADPH → Menaquinol 8 + NADP+  (cytosol)
   Genes: WP_028449669.1 or WP_028450536.1

7. NAD transhydrogenase (NADTRHD), EC 1.6.1.3
   NAD+ + NADPH → NADH + NADP+  (cytosol)
   Genes: WP_028448589.1 and WP_028448591.1

8. QRr
   H+ + NADPH + Ubiquinone → NADP+ + Ubiquinol  (cytosol)
   Genes: WP_028448584.1

9. NAD(P) transhydrogenase (THD2), EC 1.6.1.1
   NADH [cytosol] + NADP+ [cytosol] + 2 H+ [extracellular space] → 2 H+ [cytosol] + NAD+ [cytosol] + NADPH [cytosol]
   Genes: WP_028448589.1 and WP_028448591.1

10. NAD(P) transhydrogenase (periplasm) (THD2pp), EC 1.6.1.1
   NADH [cytosol] + NADP+ [cytosol] + 2 H+ [periplasm] → 2 H+ [cytosol] + NAD+ [cytosol] + NADPH [cytosol]
   Genes: WP_028448589.1 and WP_028448591.1

11. Thioredoxin reductase (NADPH) (TRDR), EC 1.8.1.9
   H+ + NADPH + Oxidized thioredoxin → NADP+ + Reduced thioredoxin  (cytosol)
   Genes: WP_028448496.1 or WP_028448680.1 or WP_028448931.1 or WP_028448993.1 or (WP_028448612.1 and WP_028448931.1) or (WP_028448931.1 and WP_028448993.1)

12. NADH dehydrogenase (demethylmenaquinone-8 & 0 protons) (NADH9)
   2-Demethylmenaquinone 8 + H+ + NADH → 2-Demethylmenaquinol 8 + NAD+  (cytosol)
   Genes: WP_028450309.1

13. Trimethylamine N-oxide reductase (demethylmenaquinol 8) (TMAOR2e)
   2-Demethylmenaquinol 8 [cytosol] + H+ [extracellular space] + Trimethylamine N-oxide [extracellular space] → 2-Demethylmenaquinone 8 [cytosol] + H2O [extracellular space] + Trimethylamine [extracellular space]

14. NADPH Quinone Reductase (2-Demethylmenaquinone-8) (NADPHQR4)
   2-Demethylmenaquinone 8 + H+ + NADPH → 2-Demethylmenaquinol 8 + NADP+  (cytosol)
   Genes: WP_028450536.1